Sulfur metabolism - Deinococcus radiodurans
KEGG pathway dra00920
Organism: Deinococcus radiodurans (Prokaryotes > Bacteria > Deinococcota > Deinococcus)
The steps and any description are KEGG's general ones. This genome's genes are matched to them by orthology.
Class: Metabolism > Energy metabolism

Sulfur is an essential element for life and the metabolism of organic sulfur compounds plays an important role in the global sulfur cycle. Sulfur occurs in various oxidation states ranging from +6 in sulfate to -2 in sulfide (H2S). Sulfate reduction can occur in both an energy consuming assimilatory pathway and an energy producing dissimilatory pathway. The assimilatory pathway, which is found in a wide range of organisms, produces reduced sulfur compounds for the biosynthesis of S-containing amino acids and does not lead to direct excretion of sulfide. In the dissimilatory pathway, which is restricted to obligatory anaerobic bacterial and archaeal lineages, sulfate (or sulfur) is the terminal electron acceptor of the respiratory chain producing large quantities of inorganic sulfide. Both pathways start from the activation of sulfate by reaction with ATP to form adenylyl sulfate (APS). In the assimilatory pathway APS is converted to 3'-phosphoadenylyl sulfate (PAPS) and then reduced to sulfite, and sulfite is further reduced to sulfide by the assimilatory sulfite reductase. In the dissimilatory pathway APS is directly reduced to sulfite, and sulfite is further reduced to sulfide by the dissimilatory sulfite reductase. The capacity for oxidation of sulfur is quite widespread among bacteria and archaea, comprising phototrophs and chemolithoautotrophs. The SOX (sulfur-oxidation) system is a well-known sulfur oxidation pathway and is found in both photosynthetic and non-photosynthetic sulfur-oxidizing bacteria. Green sulfur bacteria and purple sulfur bacteria carry out anoxygenic photosynthesis with reduced sulfur compounds such as sulfide and elemental sulfur, as well as thiosulfate (in some species with the SOX system), as the electron donor for photoautotrophic growth. In some chemolithoautotrophic sulfur oxidizers (such as Thiobacillus denitrificans), it has been suggested that dissimilatory sulfur reduction enzymes operate in the reverse direction, forming a sulfur oxidation pathway from sulfite to APS and then to sulfate.

## Assimilatory sulfate reduction, sulfate => H2S (module M00176, complete in this genome)
1) Sulfate <=> Adenylyl sulfate. ATP + Sulfate <=> Diphosphate + Adenylyl sulfate (R00529, EC 2.7.7.4). Catalysed by sulfate adenylyltransferase: sat (DR_A0016).
2) Adenylyl sulfate => 3'-Phosphoadenylyl sulfate. ATP + Adenylyl sulfate <=> ADP + 3'-Phosphoadenylyl sulfate (R00509, EC 2.7.1.25). Catalysed by adenylylsulfate kinase: DR_A0014.
3) 3'-Phosphoadenylyl sulfate => Sulfite. Thioredoxin + 3'-Phosphoadenylyl sulfate <=> Thioredoxin disulfide + Sulfite + Adenosine 3',5'-bisphosphate (R02021, EC 1.8.4.8). Catalysed by phosphoadenosine phosphosulfate reductase: DR_A0015.
4) Sulfite <=> Hydrogen sulfide. Hydrogen sulfide + 6 Oxidized ferredoxin + 3 H2O <=> Sulfite + 6 Reduced ferredoxin + 6 H+ (R00859, EC 1.8.7.1). Catalysed by sulfite reductase (ferredoxin): DR_A0013.

## Further reactions
  3-(Methylthio)propanoyl-CoA => 3-(Methylthio)acryloyl-CoA. 3-(Methylthio)propanoyl-CoA + Acceptor <=> 3-(Methylthio)acryloyl-CoA + Reduced acceptor (R11130, EC 1.3.99.41). Catalysed by 3-(methylsulfanyl)propanoyl-CoA dehydrogenase: DR_2361.
  O-Acetyl-L-serine + Hydrogen sulfide => L-Cysteine. O-Acetyl-L-serine + Hydrogen sulfide <=> L-Cysteine + Acetate (R00897, EC 2.5.1.47). Catalysed by cysteine synthase: DR_0789.
  3'-Phosphoadenylyl sulfate => Adenylyl sulfate. 3'-Phosphoadenylyl sulfate + H2O <=> Adenylyl sulfate + Orthophosphate (R00508, EC 3.1.3.7). Catalysed by bifunctional oligoribonuclease and PAP phosphatase NrnA: DR_0826.
  Thiosulfate => Sulfite. Thiosulfate + Cyanide ion <=> Sulfite + Thiocyanate (R01931, EC 2.8.1.1). Catalysed by thiosulfate/3-mercaptopyruvate sulfurtransferase: DR_0217, DR_2531.
  L-Homoserine => O-Succinyl-L-homoserine. Succinyl-CoA + L-Homoserine <=> CoA + O-Succinyl-L-homoserine (R01777, EC 2.3.1.46). Catalysed by homoserine O-acetyltransferase/O-succinyltransferase: DR_0872.

## Other genes on the map
  DR_1277: ABC transporter periplasmic substrate-binding protein [K15553]
  DR_1655: ABC transporter periplasmic substrate-binding protein [K15553]
  DR_2197: ABC transporter permease [K15554]
  DR_2198: ABC transporter ATP-binding protein [K15555; EC 7.6.2.14]

## Compounds on the reference map, across all species
Acetate; Succinate; 3'-Phosphoadenylyl sulfate; Adenosine 3',5'-bisphosphate; Sulfate; L-Serine; Acetaldehyde; Sulfur; Sulfite; L-Cysteine; L-Homocysteine; Adenylyl sulfate; Taurine; L-Homoserine; Hydrogen sulfide; Thiosulfate; Methanethiol; Dimethyl sulfide; O-Acetyl-L-serine; O-Succinyl-L-homoserine; Trithionate; Tetrathionate; 2-(Methylthio)ethanesulfonate; S,S-Dimethyl-beta-propiothetin; 3-(Methylthio)propanoate; Dimethyl sulfone; Dimethyl sulfoxide; Methanesulfonic acid; Alkanesulfonate; S-Sulfanylglutathione; Polysulfide; 3-(Methylthio)propanoyl-CoA; 3-(Methylthio)acryloyl-CoA; Protein-trisulfide

## Modules complete in this genome
  Assimilatory sulfate reduction, sulfate => H2S (M00176)

## Related pathways
  Glycine, serine and threonine metabolism; Cysteine and methionine metabolism; Methane metabolism; Other carbon fixation pathways
